# JAM2
Organism: Sus scrofa

Ligands in cell-cell communication lists:
- F11R: listed by ConnectomeDB2025; inferred from the human pair; PMID 25119047
- JAM3: listed by ConnectomeDB2025; inferred from the human pair; PMID 24357068